Lysosome - Lepisosteus oculatus (spotted gar)
KEGG pathway loc04142
Organism: Lepisosteus oculatus (spotted gar) (Eukaryotes > Animals > Fishes > other Actinopterygii)
Derived from the reference map by orthology, which does not show that the pathway is active here.
Class: Cellular Processes > Transport and catabolism

Genes:
* pikfyve (102698842): 1-phosphatidylinositol 3-phosphate 5-kinase [K00921; EC 2.7.1.150]
* lipf (102684990): lysosomal acid lipase/cholesteryl ester hydrolase-like isoform X1 [K01052; EC 3.1.1.13]
* ppt1 (102697550): palmitoyl-protein thioesterase 1 [K01074; EC 3.1.2.22]
* nagpa (102688461): N-acetylglucosamine-1-phosphodiester alpha-N-acetylglucosaminidase [K01125; EC 3.1.4.45]
* galns (102682809): N-acetylgalactosamine-6-sulfatase [K01132; EC 3.1.6.4]
* arsa (102697432): arylsulfatase A [K01134; EC 3.1.6.8]
* arsb (102689449): arylsulfatase B [K01135; EC 3.1.6.12]
* ids (102691141): iduronate 2-sulfatase isoform X2 [K01136; EC 3.1.6.13]
* gnsb (102685371): N-acetylglucosamine-6-sulfatase-like [K01137; EC 3.1.6.14]
* gnsa (102693153): N-acetylglucosamine-6-sulfatase [K01137; EC 3.1.6.14]
* dnase2b (102689536): deoxyribonuclease-2-beta [K01158; EC 3.1.22.1]
* neu1 (102686352): sialidase-1 [K01186; EC 3.2.1.18]
* 102691581: sialidase-1-like [K01186; EC 3.2.1.18]
* gla (102689531): alpha-galactosidase A isoform X1 [K01189; EC 3.2.1.22]
* manba (102693545): beta-mannosidase [K01192; EC 3.2.1.25]
* gusb (102689557): beta-glucuronidase [K01195; EC 3.2.1.31]
* 102685934: hyaluronidase-2-like [K01197; EC 3.2.1.35]
* 102693429: hyaluronidase PH-20-like isoform X1 [K01197; EC 3.2.1.35]
* 102693624: hyaluronidase PH-20-like [K01197; EC 3.2.1.35]
* 102693823: hyaluronidase PH-20-like [K01197; EC 3.2.1.35]
* hyal4 (102694022): hyaluronidase-4-like [K01197; EC 3.2.1.35]
* hyal6 (102694223): hyaluronidase-like [K01197; EC 3.2.1.35]
* hyal1 (102696253): hyaluronidase-1 [K01197; EC 3.2.1.35]
* hyal2b (102696446): hyaluronidase-2 [K01197; EC 3.2.1.35]
* hyal3 (102698412): hyaluronidase-3-like [K01197; EC 3.2.1.35]
* galcb (102684996): galactocerebrosidase isoform X1 [K01202; EC 3.2.1.46]
* naga (102689279): alpha-N-acetylgalactosaminidase [K01204; EC 3.2.1.49]
* naglu (102694504): alpha-N-acetylglucosaminidase isoform X1 [K01205; EC 3.2.1.50]
* fuca1 (102685044): tissue alpha-L-fucosidase [K01206; EC 3.2.1.51]
* fuca2 (102690779): plasma alpha-L-fucosidase [K01206; EC 3.2.1.51]
* idua (102687879): alpha-L-iduronidase [K01217; EC 3.2.1.76]
* ctsc (102695252): dipeptidyl peptidase 1 [K01275; EC 3.4.14.1]
* tpp1 (102694809): LOW QUALITY PROTEIN: tripeptidyl-peptidase 1 [K01279; EC 3.4.14.9]
* ctsba (102698181): cathepsin B [K01363; EC 3.4.22.1]
* ctsla (102682754): cathepsin L1 [K01365; EC 3.4.22.15]
* 102691083: cathepsin L1-like [K01365; EC 3.4.22.15]
* ctsl.1 (102691800): cathepsin L1-like [K01365; EC 3.4.22.15]
* cts12 (102696717): cathepsin L1-like [K01365; EC 3.4.22.15]
* 102697123: cathepsin L1-like [K01365; EC 3.4.22.15]
* ctsh (102699078): pro-cathepsin H [K01366; EC 3.4.22.16]
* 102686501: cathepsin S-like [K01368; EC 3.4.22.27]
* 102694713: cathepsin S-like [K01368; EC 3.4.22.27]
* 107075469: cathepsin S-like [K01368; EC 3.4.22.27]
* lgmn (102683803): legumain [K01369; EC 3.4.22.34]
* 107078448: legumain-like isoform X1 [K01369; EC 3.4.22.34]
* 102682459: cathepsin K-like [K01371; EC 3.4.22.38]
* 102683074: cathepsin K-like [K01371; EC 3.4.22.38]
* 102692644: cathepsin S-like [K01371; EC 3.4.22.38]
* ctsf (102690916): cathepsin W [K01373; EC 3.4.22.41]
* ctso (102689107): cathepsin O [K01374; EC 3.4.22.42]
* ctsd (102685900): cathepsin D [K01379; EC 3.4.23.5]
* ctse (102685181): cathepsin E [K01382; EC 3.4.23.34]
* nots (102693226): cathepsin E-like [K01382; EC 3.4.23.34]
* aga (102689588): N(4)-(beta-N-acetylglucosaminyl)-L-asparaginase [K01444; EC 3.5.1.26]
* 102695882: N(4)-(Beta-N-acetylglucosaminyl)-L-asparaginase- like isoform X1 [K01444; EC 3.5.1.26]
* sgsh (102687031): N-sulphoglucosamine sulphohydrolase [K01565; EC 3.10.1.1]
* atp6v1h (102696851): V-type proton ATPase subunit H isoform X1 [K02144]
* atp6v1ab (102694402): V-type proton ATPase catalytic subunit A [K02145; EC 7.1.2.2]
* atp6v0d2 (102686622): V-type proton ATPase subunit d 2 isoform X1 [K02146]
* atp6v0d1 (102693461): V-type proton ATPase subunit d 1 [K02146]
* atp6v1b1 (102684316): V-type proton ATPase subunit B, kidney isoform isoform X1 [K02147]
* atp6v1b2b (102687674): V-type proton ATPase subunit B, brain isoform [K02147]
* atp6v1b2a (102699211): V-type proton ATPase subunit B, brain isoform [K02147]
* atp6v1c1b (102688392): V-type proton ATPase subunit C 1 [K02148]
* atp6v1c2 (102688426): V-type proton ATPase subunit C 2 isoform X1 [K02148]
* atp6v1d (102689060): V-type proton ATPase subunit D [K02149]
* atp6v1e1a (102694025): V-type proton ATPase subunit E 1 [K02150]
* atp6v1f (102683386): V-type proton ATPase subunit F isoform X1 [K02151]
* atp6v1g1 (102693325): V-type proton ATPase subunit G 1-like [K02152]
* atp6v0e1 (102689669): V-type proton ATPase subunit e 1 [K02153]
* atp6v0e2 (102694802): V-type proton ATPase subunit e 2-like [K02153]
* atp6v0a4 (102685331): V-type proton ATPase 116 kDa subunit a isoform 4 isoform X1 [K02154]
* 102685667: V-type proton ATPase 116 kDa subunit a isoform 1-like [K02154]
* atp6v0a2 (102693384): V-type proton ATPase 116 kDa subunit a isoform 2 isoform X1 [K02154]
* atp6v0a1a (102694894): V-type proton ATPase 116 kDa subunit a isoform 1 [K02154]
* tcirg1a (102696493): V-type proton ATPase 116 kDa subunit a isoform 2-like [K02154]
* atp6v0cb (102696205): V-type proton ATPase 16 kDa proteolipid subunit [K02155]
* atp6v0b (102694820): V-type proton ATPase 21 kDa proteolipid subunit [K03661]
* atp6ap1a (102684974): V-type proton ATPase subunit S1 [K03662]
* lamtor3 (102688711): ragulator complex protein LAMTOR3 isoform X1 [K04370]
* clta (102687213): clathrin light chain A isoform X1 [K04644]
* cltb (102687633): clathrin light chain B isoform X1 [K04645]
* cltcl1 (102692370): clathrin heavy chain 1-like [K04646]
* cltc (102697263): clathrin heavy chain 1 isoform X4 [K04646]
* mcoln1a (102695852): mucolipin 1 [K04992]
* mcoln2 (102692219): mucolipin 2 [K04993]
* mcoln3b (102692019): mucolipin 3 [K04994]
* clcn7 (102695938): H(+)/Cl(-) exchange transporter 7 [K05016]
* tlr3 (102693414): toll-like receptor 3 [K05401]
* tlr9 (107077431): toll-like receptor 7 [K05404]
* tlr7 (107079175): toll-like receptor 7 [K05404]
* abca2 (102693455): ATP-binding cassette, subfamily A (ABC1), member 2 [K05642]
* abca5 (102691423): ATP-binding cassette, subfamily A (ABC1), member 5 [K05648]
* abcb9 (102685015): ATP-binding cassette sub-family B member 9 isoform X1 [K05656]
* pla2g15 (102688549): group XV phospholipase A2 [K06129; EC 3.1.1.5]
* 102691464: CD68 antigen [K06501]
* lamp2 (102685863): lysosome-associated membrane glycoprotein 2 isoform X1 [K06528]
* lamp1a (102691504): lysosome-associated membrane glycoprotein 1 [K06528]
* cd164 (102695833): CD164 antigen [K06546]
* tmem123 (107076741): CD164 antigen [K06546]
* lamp3 (102695092): lysosomal-associated membrane protein 3 [K06562]
* igf2r (102690853): cation-independent mannose-6-phosphate receptor [K06564]
* mtor (102692856): serine/threonine-protein kinase mTOR isoform X2 [K07203; EC 2.7.11.1]
* rptor (102682722): regulatory-associated protein of mTOR [K07204]
* 102689033: ras-related protein Rab-7a-like isoform X1 [K07897; EC 3.6.5.2]
* 102697663: ras-related protein Rab-7a-like [K07897; EC 3.6.5.2]
* 102698928: ras-related protein Rab-7a-like isoform X1 [K07897; EC 3.6.5.2]
* rab7a (102699139): ras-related protein Rab-7a [K07897; EC 3.6.5.2]
* arl8a (102691192): ADP-ribosylation factor-like protein 8A [K07955]
* arl8ba (102694210): ADP-ribosylation factor-like protein 8B [K07955]
* slc2a6 (102686905): MFS transporter, SP family, solute carrier family 2 (facilitated glucose transporter), member 6 [K08144]
* gnptab (102690544): LOW QUALITY PROTEIN: N-acetylglucosamine-1-phosphotransferase subunits alpha/beta [K08239; EC 2.7.8.17]
* mlst8 (102699241): target of rapamycin complex subunit LST8 [K08266]
* bloc1s4 (102691095): biogenesis of lysosome-related organelles complex 1 subunit 4-like [K08366]
* bcas4 (107079573): breast carcinoma-amplified sequence 4 [K08366]
* stx17 (102690625): syntaxin-17 isoform X1 [K08491]
* snap29 (102691965): synaptosomal-associated protein 29 [K08509]
* 102689238: vesicle-associated membrane protein 8-like [K08512]
* vamp7 (102691014): vesicle-associated membrane protein 7-like [K08515]
* 107075464: vesicle-associated membrane protein 7-like isoform X1 [K08515]
* ctsz (102686170): cathepsin Z [K08568; EC 3.4.18.1]
* tfe3a (102687259): transcription factor E3 [K09105]
* mitfa (102696181): microphthalmia-associated transcription factor [K09455]
* gnptg (102690492): N-acetylglucosamine-1-phosphate transferase, gamma subunit [K10087]
* m6pr (102695238): cation-dependent mannose-6-phosphate receptor [K10089]
* 102686134: toll-like receptor 9 [K10161]
* hgsnat (102682901): heparan-alpha-glucosaminide N-acetyltransferase [K10532; EC 2.3.1.78]
* 102697613: heparan-alpha-glucosaminide N-acetyltransferase-like [K10532; EC 2.3.1.78]
* telo2 (102687448): telomere length regulation protein TEL2 homolog [K11137]
* 102691316: AP-2 complex subunit alpha-2-like [K11824]
* ap2b1 (102688936): AP-2 complex subunit beta [K11825]
* ap2m1b (102685760): AP-2 complex subunit mu isoform X4 [K11826]
* ap2s1 (102689781): AP-2 complex subunit sigma isoform X1 [K11827]
* slc17a5 (102690900): MFS transporter, ACS family, solute carrier family 17 (sodium-dependent inorganic phosphate cotransporter), member 5 [K12301]
* 102697740: MFS transporter, ACS family, solute carrier family 17 (sodium-dependent inorganic phosphate cotransporter), member 5 [K12301]
* entpd4 (102691919): ectonucleoside triphosphate diphosphohydrolase 4 isoform X4 [K12305; EC 3.6.1.6]
* mfsd8 (102682634): MFS transporter, DHA1 family, ceroid-lipofuscinosis neuronal protein 7 [K12307]
* 102690956: MFS transporter, DHA1 family, ceroid-lipofuscinosis neuronal protein 7 [K12307]
* glb1 (102691690): beta-galactosidase [K12309; EC 3.2.1.23]
* ctbs (102695407): di-N-acetylchitobiase [K12310; EC 3.2.1.-]
* man2b1 (102694089): lysosomal alpha-mannosidase [K12311; EC 3.2.1.24]
* gaa2 (102697245): lysosomal alpha-glucosidase-like [K12316; EC 3.2.1.20]
* gaa (107078548): lysosomal alpha-glucosidase [K12316; EC 3.2.1.20]
* asah1 (102693609): acid ceramidase [K12348; EC 3.5.1.23]
* smpd1 (102683914): sphingomyelin phosphodiesterase [K12350; EC 3.1.4.12]
* cln6 (102690466): ceroid-lipofuscinosis neuronal protein 6 [K12359]
* cln8 (102692866): protein CLN8 [K12360]
* hexa (102687947): beta-hexosaminidase subunit alpha [K12373; EC 3.2.1.52]
* hexb (102690177): beta-hexosaminidase subunit beta isoform X1 [K12373; EC 3.2.1.52]
* sftpbb (102682749): saposin [K12382]
* psap (102693750): saposin [K12382]
* scarb2c (102692996): lysosome membrane protein 2 [K12384]
* scarb2a (102693401): lysosome membrane protein 2 [K12384]
* npc1 (102697104): Niemann-Pick C1 protein [K12385]
* ctns (102691765): cystinosin [K12386]
* laptm4a (102698671): lysosomal-associated transmembrane protein [K12387]
* laptm4b (107078671): lysosomal-associated transmembrane protein [K12387]
* 102687967: sortilin [K12388]
* sort1 (102693542): sortilin [K12388]
* cln5 (102688678): ceroid-lipofuscinosis neuronal protein 5 [K12390]
* ap1g1 (102698787): AP-1 complex subunit gamma-1 [K12391]
* ap1b1 (102684089): AP-1 complex subunit beta-1 isoform X2 [K12392]
* ap1m1 (102694177): AP-1 complex subunit mu-1 [K12393]
* ap1m3 (102695738): AP-1 complex subunit mu-1 isoform X1 [K12393]
* ap1m2 (102699217): AP-1 complex subunit mu-2 [K12393]
* ap1s1 (102684980): AP-1 complex subunit sigma-1A [K12394]
* ap1s2 (102693378): AP-1 complex subunit sigma-2 isoform X1 [K12394]
* ap1s3a (102685346): AP-1 complex subunit sigma-3 isoform X1 [K12395]
* ap3d1 (102695495): AP-3 complex subunit delta-1 [K12396]
* ap3b1a (102688840): AP-3 complex subunit beta-1 isoform X1 [K12397]
* ap3b2 (102696698): AP-3 complex subunit beta-2 [K12397]
* ap3m1 (102694348): AP-3 complex subunit mu-1 [K12398]
* ap3m2 (102698261): AP-3 complex subunit mu-2 [K12398]
* ap3s2 (102685509): AP-3 complex subunit sigma-2 [K12399]
* ap3s1 (102698323): AP-3 complex subunit sigma-1 isoform X1 [K12399]
* ap4e1 (102692536): LOW QUALITY PROTEIN: AP-4 complex subunit epsilon-1 [K12400]
* ap4b1 (102684786): AP-4 complex subunit beta-1 [K12401]
* ap4m1 (102698066): AP-4 complex subunit mu-1 isoform X1 [K12402]
* ap4s1 (102684848): AP-4 complex subunit sigma-1 isoform X1 [K12403]
* gga1 (102684225): ADP-ribosylation factor-binding protein GGA1-like [K12404]
* gga2 (102692296): ADP-ribosylation factor-binding protein GGA2 isoform X1 [K12404]
* gga3a (102698428): ADP-ribosylation factor-binding protein GGA3 [K12404]
* ctsa (102691640): lysosomal protective protein [K13289; EC 3.4.16.5]
* 102698583: lysosomal protective protein-like [K13289; EC 3.4.16.5]
* 102698789: lysosomal protective protein-like [K13289; EC 3.4.16.5]
* npc2 (102689997): Niemann-Pick C2 protein [K13443]
* sumf1 (102694935): sulfatase-modifying factor 1 [K13444; EC 1.8.3.7]
* tpcn2 (102689358): two pore calcium channel protein 2 [K14077]
* slc36a4 (102687618): proton-coupled amino acid transporter 4 isoform X1 [K14209]
* slc36a1 (102694217): proton-coupled amino acid transporter 1 [K14209]
* acp5b (102687495): tartrate-resistant acid phosphatase type 5-like [K14379; EC 3.1.3.2]
* acp5a (102695982): tartrate-resistant acid phosphatase type 5 [K14379; EC 3.1.3.2]
* 102686176: lysosomal acid phosphatase-like isoform X1 [K14410; EC 3.1.3.2]
* acp2 (102693661): lysosomal acid phosphatase isoform X1 [K14410; EC 3.1.3.2]
* slc15a4 (102689899): solute carrier family 15 (peptide/histidine transporter), member 3/4 [K14638]
* slc38a9 (102694923): sodium-coupled neutral amino acid transporter 9 [K14995]
* slc29a3 (102683922): solute carrier family 29 (equilibrative nucleoside transporter), member 1/2/3 [K15014]
* slc29a1 (102684876): solute carrier family 29 (equilibrative nucleoside transporter), member 1/2/3 [K15014]
* slc29a2 (102696544): solute carrier family 29 (equilibrative nucleoside transporter), member 1/2/3 [K15014]
* tfeb (102688503): transcription factor EB [K15590]
* akt1s1 (102683567): proline-rich AKT1 substrate 1 [K16184]
* rraga (102690405): ras-related GTP-binding protein A [K16185]
* rragd (102689912): ras-related GTP-binding protein D [K16186]
* rragca (102694605): ras-related GTP-binding protein C [K16186]
* lamtor5 (102684910): ragulator complex protein LAMTOR5 [K16344]
* bloc1s2 (102693157): biogenesis of lysosome-related organelles complex 1 subunit 2 isoform X2 [K16750]
* tpcn1 (102687385): two pore calcium channel protein 1 [K16896]
* vps26a (102687549): vacuolar protein sorting-associated protein 26A [K18466]
* vps26b (102696808): vacuolar protein sorting-associated protein 26B [K18466]
* vps29 (102694904): vacuolar protein sorting-associated protein 29 isoform X1 [K18467]
* vps35 (102682673): vacuolar protein sorting-associated protein 35 [K18468]
* ap5b1 (102686385): AP-5 complex subunit beta-1 isoform X1 [K19022]
* ap5m1 (102694610): AP-5 complex subunit mu-1 [K19023]
* ap5s1 (102694733): AP-5 complex subunit sigma-1 [K19024]
* ap5z1 (102694237): AP-5 complex subunit zeta-1 isoform X2 [K19025]
* spg11 (102691869): spatacsin [K19026]
* zfyve26 (102695787): zinc finger FYVE domain-containing protein 26 isoform X1 [K19027]
* litaf (102683058): lipopolysaccharide-induced tumor necrosis factor-alpha factor homolog [K19363]
* 102697903: lipopolysaccharide-induced tumor necrosis factor-alpha factor homolog [K19363]
* vps13c (102682296): vacuolar protein sorting-associated protein 13C isoform X1 [K19525]
* vps13a (102691784): vacuolar protein sorting-associated protein 13A [K19525]
* snapin (102683771): SNARE-associated protein Snapin [K20002]
* osbpl1a (102685745): oxysterol-binding protein-related protein 1 isoform X2 [K20174]
* osbpl2b (102687512): oxysterol-binding protein-related protein 2 [K20174]
* vps11 (102698587): vacuolar protein sorting-associated protein 11 homolog [K20179]
* vps16 (102689416): vacuolar protein sorting-associated protein 16 homolog [K20180]
* vps18 (102686954): vacuolar protein sorting-associated protein 18 homolog [K20181]
* vps33a (102683412): vacuolar protein sorting-associated protein 33A [K20182]
* vps39 (102684799): vam6/Vps39-like protein isoform X1 [K20183]
* vps41 (102685003): vacuolar protein sorting-associated protein 41 homolog isoform X1 [K20184]
* bloc1s1 (102694993): biogenesis of lysosome-related organelles complex 1 subunit 1 [K20185]
* bloc1s3 (102694860): biogenesis of lysosome-related organelles complex 1 subunit 3 [K20186]
* bloc1s5 (102694363): biogenesis of lysosome-related organelles complex 1 subunit 5 isoform X1 [K20187]
* bloc1s6 (102683170): biogenesis of lysosome-related organelles complex 1 subunit 6 [K20188]
* 102691763: dysbindin-like isoform X1 [K20189]
* dtnbp1a (102698904): dysbindin isoform X1 [K20189]
* lamtor1 (102698675): ragulator complex protein LAMTOR1 [K20397]
* lamtor2 (102698049): ragulator complex protein LAMTOR2 [K20398]
* lamtor4 (102698421): ragulator complex protein LAMTOR4 [K20399]
* 102696535: DEP domain-containing mTOR-interacting protein-like isoform X1 [K20402]
* deptor (102698767): DEP domain-containing mTOR-interacting protein isoform X1 [K20402]
* tti1 (102693916): TELO2-interacting protein 1 homolog [K20403]
* osbp (102689843): oxysterol-binding protein 1-like [K20456]
* osbpl3 (102683670): oxysterol-binding protein-related protein 3 [K20463]
* osbpl6 (102684865): oxysterol-binding protein-related protein 6 isoform X2 [K20463]
* osbpl7 (102698443): oxysterol-binding protein-related protein 7 [K20463]
* osbpl5 (102687803): oxysterol-binding protein-related protein 5 isoform X5 [K20464]
* kxd1 (102686678): kxDL motif-containing protein 1 [K20818]
* borcs5 (102687435): loss of heterozygosity 12 chromosomal region 1 protein [K20819]
* borcs6 (102686337): uncharacterized protein C17orf59 homolog [K20820]
* borcs7 (102688970): UPF0693 protein C10orf32 homolog [K20821]
* borcs8 (102683682): protein MEF2BNB isoform X1 [K20822]
* slc11a2 (102685311): natural resistance-associated macrophage protein 2 [K21398]
* fig4a (102687200): phosphatidylinositol 3,5-bisphosphate 5-phosphatase [K22913; EC 3.1.3.-]
* plekhm1 (102693574): pleckstrin homology domain-containing family M member 1 [K23282]
* ostm1 (102686111): osteopetrosis-associated transmembrane protein 1 [K23863]
* dmxl2 (102691868): dmX-like protein 2 isoform X7 [K24155]
* dmxl1 (102698395): dmX-like protein 1 isoform X1 [K24155]
* rogdi (102696664): protein rogdi [K24628]
* wdr7 (102691386): WD repeat-containing protein 7 [K24738]
* tmem175 (102687814): TMEM175 potassium channel family protein [K24915]
* 102684206: nuclear receptor coactivator 7-like [K25442]
* lyset (102693091): transmembrane protein 251 [K26747]
* gpr155a (102686482): lysosomal cholesterol signaling protein [K28455]
